# Lipid metabolism > lipid transport > plastidial lipid import

Organism: Cyanidioschyzon merolae
Source: MapMan bin assignment (Mercator4 X4, Ensembl Plants 39)

Lipid metabolism > lipid transport > plastidial lipid import > TGD lipid importer complex (3):
CYME_CMR180C, ycxr, ycf22

Identifier: 5.8.1
Parent bin: Lipid metabolism > lipid transport
Child terms with annotated genes: Lipid metabolism > lipid transport > plastidial lipid import > TGD lipid importer complex (3)
